A KEGG organism pathway
Organism: Chondrocystis sp. NIES-4102 (Prokaryotes > Bacteria > Cyanobacteriota > Chondrocystis)
Derived from the reference map by orthology, which does not show that the pathway is active here.

## Reactions
1-Hydroxymethylnaphthalene => 1-Naphthaldehyde. 1-Hydroxymethylnaphthalene + NAD+ <=> 1-Naphthaldehyde + NADH + H+ (R06917, EC 1.1.1.1). Catalysed by S-(hydroxymethyl)glutathione dehydrogenase / alcohol dehydrogenase: NIES4102_00640; alcohol dehydrogenase, propanol-preferring: NIES4102_43600.
(2-Naphthyl)methanol => 2-Naphthaldehyde. (2-Naphthyl)methanol + NAD+ <=> 2-Naphthaldehyde + NADH + H+ (R06927, EC 1.1.1.1). Catalysed by S-(hydroxymethyl)glutathione dehydrogenase / alcohol dehydrogenase: NIES4102_00640; alcohol dehydrogenase, propanol-preferring: NIES4102_43600.

This pathway is Naphthalene degradation - Chondrocystis sp. NIES-4102.
KEGG pathway chon00626
Class: Metabolism > Xenobiotics biodegradation and metabolism
